Gut microbiome atlas model msp_0472: alpha-Linolenic acid metabolism
Organism: unclassified Clostridiales Family XIII. Incertae Sedis (metagenomic species pangenome msp_0472)
3 reactions.
The model file names no subsystems; reactions are grouped by the subsystem or pathway that their identifiers have in BiGG, VMH, KEGG or MetaCyc, so a group may be only a fragment of its pathway.

reaction | equation | compartment | EC | gene rule | PMID
rxn07679 | H2O + trans-2-Enoyl-OPC8-CoA -> 3-Hydroxy-OPC8-CoA | cytosol | 4.2.1.17, 4.2.1.74 | - | -
rxn07683 | H2O + trans-2-Enoyl-OPC6-CoA -> 3-Hydroxy-OPC6-CoA | cytosol | 4.2.1.17, 4.2.1.74 | - | -
rxn07687 | H2O + trans-2-Enoyl-OPC4-CoA -> 3-Hydroxy-OPC4-CoA | cytosol | 4.2.1.17, 4.2.1.74 | - | -